S-adenosyl-L-methionine biosynthesis in Embleya hyalina

Class: Amino-acid biosynthesis. Proteins placed by automatic annotation (unreviewed entries).

Sub-pathway: S-adenosyl-L-methionine from L-methionine
Step 1 of 1: methionine adenosyltransferase (EC 2.5.1.6). Genes: metK (EHYA_09651, A0A401Z4V0)
  L-methionine + ATP + H2O = S-adenosyl-L-methionine + phosphate + diphosphate [RHEA:21080]
